EMBL GEMs Paeniglutamicibacter gangotriensis Lz1y: Carbohydrates and related molecules
Organism: Paeniglutamicibacter gangotriensis Lz1y
9 reactions and 3 genes.
The model file names no subsystems; reactions are grouped by the subsystem or pathway that their identifiers have in BiGG, VMH, KEGG or MetaCyc, so a group may be only a fragment of its pathway.

1. Aldehyde dehydrogenase  propanal  NAD (ALDD3)
   H2O + Nicotinamide adenine dinucleotide + Propanal -> 2 H+ + Nicotinamide adenine dinucleotide - reduced + Propionate (n-C3:0)  (cytosol)
   Genes: WP_007269714.1

2. Aldehyde dehydrogenase  aminoacetaldehyde  NAD (ALDD31_1)
   H2O + Nicotinamide adenine dinucleotide + Aminoacetaldehyde -> Glycine + H+ + Nicotinamide adenine dinucleotide - reduced  (cytosol)
   Genes: WP_007269714.1

3. Aldehyde dehydrogenase  hexanal  NAD (ALDD6), EC 1.2.1.3, 1.2.1.36, 1.2.1.48
   H2O + Nicotinamide adenine dinucleotide + Hexanal -> 2 H+ + Hexanoate (n-C6:0) + Nicotinamide adenine dinucleotide - reduced  (cytosol)
   Genes: WP_007269714.1

4. Arabinose reductase (ARABRr), EC 1.1.1.2, 1.1.1.21
   L-Arabinose + H+ + Nicotinamide adenine dinucleotide phosphate - reduced <-> Nicotinamide adenine dinucleotide phosphate + L Arabinitol  (cytosol)
   Genes: WP_007272512.1

5. Glyoxalate carboligase (GLXCBL), EC 4.1.1.47
   2 Glyoxylate + H+ -> CO2 + 2 Hydroxy 3 oxopropanoate  (cytosol)
   Genes: WP_007270231.1

6. 2 hydroxy 3 oxopropionate reductase  NAD (HOXPRx), EC 1.1.1, 1.1.1.60
   (R)-Glycerate + Nicotinamide adenine dinucleotide <-> H+ + Nicotinamide adenine dinucleotide - reduced + 2 Hydroxy 3 oxopropanoate  (cytosol)

7. Gluconokinase (GNKr), EC 2.7.1.12
   ATP + D Gluconate -> 6-Phospho-D-gluconate + ADP + H+  (cytosol)

8. Inositol catabolic reactions  lumped (INSCR)
   ATP + 2-Inosose -> ADP + Dihydroxyacetone phosphate + 2 H+ + Malonate semialdehyde  (cytosol)

9. B phosphoglucomutase (PGMT_B), EC 5.4.2.6
   Beta D glucose 6 phosphate <-> Beta D Glucose 1 phosphate  (cytosol)